Proline biosynthesis in Fannyhessea vaginae FDAARGOS 934

Genome GCF_016026575.1 (Actinomycetota); 3 of 4 orthologous groups present.

- ProB, Glutamate 5-kinase (COG0263; EC 2.7.2.11): I6G91_RS01530 (WP_006302817.1, 374 aa)
- ProA, Gamma-glutamyl phosphate reductase (COG0014; EC 1.2.1.41): I6G91_RS01535 (WP_010241640.1, 422 aa)
- ProC, Pyrroline-5-carboxylate reductase (COG0345; EC 1.5.1.2): I6G91_RS00770 (WP_006302648.1, 310 aa)
Not found in this genome: OCDMu (COG2423)
